Pathway: Glycosaminoglycan biosynthesis - chondroitin sulfate / dermatan sulfate - Schistosoma haematobium (urinary blood fluke)
KEGG pathway shx00532
Organism: Schistosoma haematobium (urinary blood fluke) (Eukaryotes > Animals > other Protostomes > Flatworms)
The steps and any description are KEGG's general ones. This genome's genes are matched to them by orthology.
Class: Metabolism > Glycan biosynthesis and metabolism

Glycosaminoglycans (GAGs) are linear polysaccharide chains consisting of repeating disaccharide units and form proteglycans by covalently attaching to their core proteins. Chondroitin sulfate (CS) is a glycosaminoglycan with the disaccharide unit of beta-D-galactosamine (GalNAc) and beta-D-glucuronic acid (GlcA), and often modified with ester-linked sulfate at certain positions. Dermatan sulfate (DS) is a modified form of CS, in which a portion of D-glucuronate residues is epimerized to L-iduronates (IdoA). CS and DS are linked to serine residues in core proteins via a linkage tetrasaccharide formed by the transfer of xylose and three more residues. The assembly process of CS is initiated by transferring GalNAc residue to the linkage tetrasaccharide. The polymerization is catalyzed by bifunctional enzymes (chondroitin synthases) possessing both beta 1,3 glucuronosyltransferase and beta 1,4 N-acetylgalactosaminyltransferase activities. Chondroitin polymerization also requires the action of the chondroitin polymerizing factor. There are various O-sulfation patterns in CS and DS, where 4-O sulfation and 6-O sulfation of GalNAc and 2-O-sulfation of the uronic acids (GlcA / IdoA) are mainly found.

## Reactions
(Xyl)1 (Ser)1 => (Gal)1 (Xyl)1 (Ser)1. UDP-D-galactose + G00154 <=> UDP + G00155 (R05926, EC 2.4.1.133). Catalysed by xylosylprotein 4-beta-galactosyltransferase: MCTS1_3 (MS3_00007467).
